Pathway: Starch and sucrose metabolism - Pseudomonas silvicola
KEGG pathway psiv00500
Organism: Pseudomonas silvicola (Prokaryotes > Bacteria > other Gammaproteobacteria > Pseudomonas)
Genes are placed on KEGG's reference pathway by orthology. The organism may not use every step.
Only part of this genome's gene assignments is listed here.
Class: Metabolism > Carbohydrate metabolism

Trehalose biosynthesis, D-glucose-1P => trehalose (module M00565, partly present)
Step 1: D-Glucose 1-phosphate => ADP-glucose. Reaction R00948.
Step 2: ADP-glucose => Amylose. ADP-glucose + Amylose <=> ADP + Amylose (R02421, EC 2.4.1.21). Catalysed by starch synthase: glgA (LZ023_27860).
Step 3: Amylose <=> Starch (R02110, EC 2.4.1.18). Catalysed by 1,4-alpha-glucan branching enzyme: glgB (LZ023_18075).
Step 4: Starch => Maltodextrin. Starch + n H2O <=> (n+1) Maltodextrin (R11261, EC 3.2.1.68). Catalysed by isoamylase: glgX (LZ023_27885).
Step 5: Maltodextrin <=> 1-alpha-D-[(1->4)-alpha-D-Glucosyl](n-1)-alpha-D-glucopyranoside. Reaction R01824.
Step 6: 1-alpha-D-[(1->4)-alpha-D-Glucosyl](n-1)-alpha-D-glucopyranoside => alpha,alpha-Trehalose. 1-alpha-D-[(1->4)-alpha-D-Glucosyl](n-1)-alpha-D-glucopyranoside + H2O <=> alpha,alpha-Trehalose + Maltodextrin (R11256, EC 3.2.1.141). Catalysed by maltooligosyltrehalose trehalohydrolase: treZ (LZ023_27865).

Further reactions
D-Glucose 1-phosphate => UDP-glucose. UTP + D-Glucose 1-phosphate <=> Diphosphate + UDP-glucose (R00289, EC 2.7.7.9). Catalysed by UTP--glucose-1-phosphate uridylyltransferase: galU (LZ023_24840).
Starch => D-Glucose 1-phosphate. Starch + Orthophosphate <=> Amylose + D-Glucose 1-phosphate (R02111, EC 2.4.1.1). Catalysed by 4-alpha-glucanotransferase: malQ (LZ023_27870).
D-Glucose 1-phosphate <=> D-Glucose 6-phosphate (R08639, EC 5.4.2.2). Catalysed by phosphoglucomutase: pgm (LZ023_21135); phosphomannomutase / phosphoglucomutase: algC (LZ023_05285).
alpha,alpha-Trehalose => D-Glucose. alpha,alpha-Trehalose + H2O <=> 2 D-Glucose (R00010, EC 3.2.1.28). Catalysed by alpha,alpha-trehalase: treA (LZ023_21620).
D-Glucose 6-phosphate <=> D-Fructose 6-phosphate (R00771, EC 5.3.1.9). Catalysed by glucose-6-phosphate isomerase: pgi (LZ023_00300).
Cellobiose => D-Glucose. Cellobiose + H2O <=> 2 D-Glucose (R00306, EC 3.2.1.21). Catalysed by beta-glucosidase: bglX (LZ023_10245), LZ023_19695, LZ023_23670, LZ023_23735.
Cellodextrin => Cellobiose + D-Glucose. Cellodextrin + (n-2) H2O <=> (n-2) D-Glucose + Cellobiose (R02887, EC 3.2.1.21). Catalysed by beta-glucosidase: bglX, LZ023_19695, LZ023_23670, LZ023_23735.
Starch <=> Dextrin + Maltose (R02112, EC 3.2.1.1). Catalysed by maltose alpha-D-glucosyltransferase / alpha-amylase: treS (LZ023_18070).
Maltose <=> alpha,alpha-Trehalose (R01557, EC 5.4.99.16). Catalysed by maltose alpha-D-glucosyltransferase / alpha-amylase: treS.
Maltose => D-Glucose + Amylose. Amylose + n D-Glucose <=> n Maltose (R05196, EC 2.4.1.25). Catalysed by 4-alpha-glucanotransferase: malQ.
Maltodextrin => Maltose. Maltodextrin + H2O <=> Maltose (R11262, EC 3.2.1.1). Catalysed by maltose alpha-D-glucosyltransferase / alpha-amylase: treS.
D-Fructose => D-Fructose 6-phosphate. ATP + D-Fructose <=> ADP + D-Fructose 6-phosphate (R00760, EC 2.7.1.4). Catalysed by fructokinase: LZ023_22825.
UDP-glucose => Cellulose. UDP-glucose + Cellulose <=> UDP + Cellulose (R02889, EC 2.4.1.12). Catalysed by cellulose synthase (UDP-forming): bcsA (LZ023_05080), bcsA (LZ023_26105).
beta-D-Glucoside => D-Glucose. beta-D-Glucoside + H2O <=> D-Glucose + ROH (R03527, EC 3.2.1.21). Catalysed by beta-glucosidase: bglX, LZ023_19695, LZ023_23670, LZ023_23735.
